MapMan bin: Multi-process regulation > Rop-GTPase regulatory system
Species: Musa acuminata
Database: MapMan bin assignment (PLAZA 5.0)
Identifier: 27.4
Parent bin: Multi-process regulation
Child terms with annotated genes: Multi-process regulation > Rop-GTPase regulatory system > small GTPase (ROP) (17); Multi-process regulation > Rop-GTPase regulatory system > ROP-activating protein (RopGAP) (14); Multi-process regulation > Rop-GTPase regulatory system > RopGEF guanine nucleotide exchange factor activities (18); Multi-process regulation > Rop-GTPase regulatory system > guanine nucleotide dissociation inhibitor (RopGDI) (8); Multi-process regulation > Rop-GTPase regulatory system > ROP GTPase effector activities (44); Multi-process regulation > Rop-GTPase regulatory system > GTPase interactive protein kinase (NCRK) (1); Multi-process regulation > Rop-GTPase regulatory system > GTPase interactive protein kinase (RBK/RRK) (10)

Multi-process regulation > Rop-GTPase regulatory system > small GTPase (ROP) (17):
Ma07_g03930, Ma04_g04870, Ma07_g19060, Ma02_g00930, Ma01_g19660, Ma09_g21130, Ma03_g27830, Ma06_g28470, Ma08_g34250, Ma01_g08290, Ma08_g28000, Ma10_g15260, Ma04_g22420, Ma03_g06030, Ma06_g15280, Ma06_g38000, Ma09_g06140

Multi-process regulation > Rop-GTPase regulatory system > ROP-activating protein (RopGAP) (14):
Ma08_g11870 Ma02_g08700 Ma11_g09890 Ma05_g22630 Ma11_g02900 Ma02_g08610 Ma09_g16160 Ma02_g04350 Ma03_g02830 Ma06_g14730 Ma10_g15770 Ma09_g18970 Ma03_g08520 Ma01_g15720

Multi-process regulation > Rop-GTPase regulatory system > RopGEF guanine nucleotide exchange factor activities (18):
Ma00_g00250, Ma01_g11420, Ma02_g05530, Ma02_g11030, Ma03_g03210, Ma03_g15410, Ma04_g10510, Ma05_g02110, Ma05_g06670, Ma05_g23000, Ma06_g15510, Ma06_g16460, Ma08_g15920, Ma09_g03770, Ma09_g09610, Ma10_g08430, Ma10_g13040, Ma11_g06170

Multi-process regulation > Rop-GTPase regulatory system > guanine nucleotide dissociation inhibitor (RopGDI) (8):
Ma10_g28890, Ma07_g21990, Ma05_g03880, Ma05_g24140, Ma11_g08270, Ma06_g38560, Ma10_g03740, Ma09_g12250

Multi-process regulation > Rop-GTPase regulatory system > ROP GTPase effector activities (44):
Ma01_g13830, Ma01_g21500, Ma01_g22570, Ma02_g01520, Ma02_g02140, Ma02_g15330, Ma02_g15420, Ma02_g23380, Ma03_g02110, Ma03_g30780, Ma04_g08060, Ma04_g14210, Ma04_g15140, Ma04_g24560, Ma04_g25430, Ma04_g34440, Ma04_g39120, Ma05_g08860, Ma05_g27520, Ma05_g31340, Ma06_g18290, Ma06_g23780, Ma06_g25300, Ma06_g28580, Ma06_g34770,
Ma06_g35840, Ma07_g00610, Ma07_g02760, Ma07_g03470, Ma07_g24300, Ma07_g27890, Ma08_g00290, Ma08_g18000, Ma08_g27910, Ma09_g06280, Ma09_g25600, Ma10_g05380, Ma10_g10100, Ma10_g11750, Ma10_g18100, Ma10_g28970, Ma11_g13290, Ma11_g14990, Ma11_g22330

Multi-process regulation > Rop-GTPase regulatory system > GTPase interactive protein kinase (NCRK) (1):
Ma06_g38420

Multi-process regulation > Rop-GTPase regulatory system > GTPase interactive protein kinase (RBK/RRK) (10):
Ma02_g04380, Ma01_g19340, Ma06_g05440, Ma00_g01310, Ma04_g02210, Ma05_g24230, Ma09_g19680, Ma02_g06890, Ma10_g23500, Ma05_g26520
